Sulfur metabolism in Loktanella sediminum DSM 28715
Subsystem of EMBL GEMs Loktanella sediminum DSM 28715, a genome-scale metabolic model of Loktanella sediminum DSM 28715. It holds 4 reactions and 2 genes.
The model file names no subsystems; reactions are grouped by the subsystem or pathway that their identifiers have in BiGG, VMH, KEGG or MetaCyc, so a group may be only a fragment of its pathway.

reaction | equation | compartment | EC | gene rule | PMID
Aminoacetaldehyde oxidation | Aminoacetaldehyde + H2O + NAD+ => Glycine + 2 H+ + NADH | cytosol | - | WP_072902099.1 | -
Adenosine 5'-phosphosulfate reductase; | Adenosine 5'-phosphosulfate + Reduced thioredoxin => AMP + 2 H+ + Sulfite + Oxidized thioredoxin | cytosol | 1.8.4.10 | WP_072898749.1 | -
Metanesulfonate reductase  NADPH2 | 3 H2O + 3 NADP+ + Methanethiol <=> 4 H+ + Methanesulfonate + 3 NADPH | cytosol | 1.8.2.2 | - | -
Sulfite reductase (menaquinol) periplasmic | 3 Menaquinol 8 [cytosol] + 2 H+ [periplasm] + Sulfite [periplasm] => 3 Menaquinone 8 [cytosol] + 3 H2O [periplasm] + Hydrogen sulfide [periplasm] | several | - | - | -

Genes: WP_072902099.1, WP_072898749.1